Pathway: Bacterial chemotaxis - Eleftheria terrae
KEGG pathway etb02030
Organism: Eleftheria terrae (Prokaryotes > Bacteria > Betaproteobacteria > Eleftheria)
Projected from a reference pathway through KEGG orthologs, so not all of it need apply to this organism.
Class: Cellular Processes > Cell motility

Interactions and regulation (reference wiring, genes placed by orthology):
  Key: -> activation, -| inhibition, => induced expression, =| repressed expression, --- binding, -+- dissociation, ..> indirect effect, -/- lost interaction, ... state change.
  N7L95_09060 [cheA] group (N7L95_09060 [cheA], N7L95_09740 [cheA], N7L95_13015 [cheA], N7L95_29025 [cheA]) -> cheY group (cheY, N7L95_09055 [cheY], N7L95_09730 [cheY], N7L95_13025 [cheY], N7L95_29020 [cheY], N7L95_29055 [cheY]); cheB group (cheB, N7L95_03975 [cheB], N7L95_05655 [cheB], N7L95_09125 [cheB], N7L95_09760 [cheB], N7L95_19620 [cheBR]) (phosphorylation)
  cheB group -> N7L95_08880 [mcp] group (N7L95_08880 [mcp], N7L95_09105 [mcp], N7L95_09370 [mcp], N7L95_09725 [mcp], N7L95_09745 [mcp], N7L95_11740 [mcp], N7L95_12005 [mcp], N7L95_13000 [mcp], N7L95_13010 [mcp], N7L95_13030 [mcp], N7L95_14265 [mcp], N7L95_14275 [mcp], N7L95_16190 [mcp], N7L95_16440 [mcp], N7L95_18860 [mcp], N7L95_26250 [mcp], N7L95_26365 [mcp], N7L95_27055 [mcp], N7L95_27985 [mcp], N7L95_28995 [mcp], N7L95_29550 [mcp]); N7L95_11815 [aer] (demethylation, inhibition)
  N7L95_11815 [aer] -> the complex of N7L95_09065 [cheW] group (N7L95_09065 [cheW], N7L95_09070 [cheW], N7L95_09090 [cheW], N7L95_09750 [cheW], N7L95_13005 [cheW], N7L95_29000 [cheW]) + N7L95_09060 [cheA] group
  N7L95_08880 [mcp] group -> the complex of N7L95_09065 [cheW] group + N7L95_09060 [cheA] group
  cheY group ..> the complex of fliN/N7L95_06930 [fliN]/N7L95_17925 [fliN] + fliM/N7L95_06925 [fliM] + fliG/N7L95_06905 [fliG]
  the complex of fliN/N7L95_06930 [fliN]/N7L95_17925 [fliN] + fliM/N7L95_06925 [fliM] + fliG/N7L95_06905 [fliG] ..> the complex of motA + motB/N7L95_06850 [motB]
  cheD -> N7L95_08880 [mcp] group; N7L95_11815 [aer]
  N7L95_05650 [cheR] group (N7L95_05650 [cheR], N7L95_08710 [cheR], N7L95_09115 [cheR], N7L95_09755 [cheR], N7L95_12995 [cheR], N7L95_29015 [cheR], N7L95_19620 [cheBR]) -> N7L95_08880 [mcp] group; N7L95_11815 [aer] (methylation, inhibition)
  N7L95_08960 [cheZ] -| cheY group (dephosphorylation)
  fliN/N7L95_06930 [fliN]/N7L95_17925 [fliN] -| cheY group (dephosphorylation)
  Maltose -> malE
  D-Ribose -> N7L95_00375 [rbsB]/N7L95_05615 [rbsB]/N7L95_20950 [rbsB]

Genes:
  N7L95_08880: methyl-accepting chemotaxis protein [K03406]
  N7L95_09105: methyl-accepting chemotaxis protein [K03406]
  N7L95_09370: methyl-accepting chemotaxis protein [K03406]
  N7L95_09725: methyl-accepting chemotaxis protein [K03406]
  N7L95_09745: methyl-accepting chemotaxis protein [K03406]
  N7L95_11740: PAS domain-containing methyl-accepting chemotaxis protein [K03406]
  N7L95_12005: methyl-accepting chemotaxis protein [K03406]
  N7L95_13000: methyl-accepting chemotaxis protein [K03406]
  N7L95_13010: methyl-accepting chemotaxis protein [K03406]
  N7L95_13030: methyl-accepting chemotaxis protein [K03406]
  N7L95_14265: methyl-accepting chemotaxis protein [K03406]
  N7L95_14275: methyl-accepting chemotaxis protein [K03406]
  N7L95_16190: methyl-accepting chemotaxis protein [K03406]
  N7L95_16440: methyl-accepting chemotaxis protein [K03406]
  N7L95_18860: methyl-accepting chemotaxis protein [K03406]
  N7L95_26250: methyl-accepting chemotaxis protein [K03406]
  N7L95_26365: methyl-accepting chemotaxis protein [K03406]
  N7L95_27055: methyl-accepting chemotaxis protein [K03406]
  N7L95_27985: methyl-accepting chemotaxis protein [K03406]
  N7L95_28995: methyl-accepting chemotaxis protein [K03406]
  N7L95_29550: methyl-accepting chemotaxis protein [K03406]
  N7L95_11815: methyl-accepting chemotaxis protein [K03776]
  malE (N7L95_00740): maltose/maltodextrin ABC transporter substrate-binding protein MalE [K10108]
  malE (N7L95_24185): maltose/maltodextrin ABC transporter substrate-binding protein MalE [K10108]
  N7L95_00375: ABC transporter substrate-binding protein [K10439]
  N7L95_05615: substrate-binding domain-containing protein [K10439]
  N7L95_20950: sugar ABC transporter substrate-binding protein [K10439]
  N7L95_09060: chemotaxis protein CheW [K03407; EC 2.7.13.3]
  N7L95_09740: chemotaxis protein CheA [K03407; EC 2.7.13.3]
  N7L95_13015: chemotaxis protein CheA [K03407; EC 2.7.13.3]
  N7L95_29025: chemotaxis protein CheA [K03407; EC 2.7.13.3]
  N7L95_09065: chemotaxis protein CheW [K03408]
  N7L95_09070: chemotaxis protein CheW [K03408]
  N7L95_09090: chemotaxis protein CheW [K03408]
  N7L95_09750: chemotaxis protein CheW [K03408]
  N7L95_13005: chemotaxis protein CheW [K03408]
  N7L95_29000: chemotaxis protein CheW [K03408]
  cheY (N7L95_08955): chemotaxis response regulator CheY [K03413]
  N7L95_09055: response regulator [K03413]
  N7L95_09730: response regulator [K03413]
  N7L95_13025: response regulator [K03413]
  N7L95_29020: response regulator [K03413]
  N7L95_29055: response regulator [K03413]
  N7L95_08960: protein phosphatase CheZ [K03414]
  N7L95_03975: chemotaxis protein CheB [K03412; EC 3.1.1.61, 3.5.1.44]
  N7L95_05655: chemotaxis protein CheB [K03412; EC 3.1.1.61, 3.5.1.44]
  N7L95_09125: chemotaxis response regulator protein-glutamate methylesterase [K03412; EC 3.1.1.61, 3.5.1.44]
  N7L95_09760: chemotaxis response regulator protein-glutamate methylesterase [K03412; EC 3.1.1.61, 3.5.1.44]
  cheB (N7L95_29005): chemotaxis-specific protein-glutamate methyltransferase CheB [K03412; EC 3.1.1.61, 3.5.1.44]
  N7L95_19620: ATP-binding protein [K13924; EC 2.1.1.80, 3.1.1.61]
  cheD (N7L95_09120): chemoreceptor glutamine deamidase CheD [K03411; EC 3.5.1.44]
  N7L95_05650: protein-glutamate O-methyltransferase CheR [K00575; EC 2.1.1.80]
  N7L95_08710: protein-glutamate O-methyltransferase CheR [K00575; EC 2.1.1.80]
  N7L95_09115: methyltransferase domain-containing protein [K00575; EC 2.1.1.80]
  N7L95_09755: SAM-dependent methyltransferase [K00575; EC 2.1.1.80]
  N7L95_12995: protein-glutamate O-methyltransferase CheR [K00575; EC 2.1.1.80]
  N7L95_29015: protein-glutamate O-methyltransferase CheR [K00575; EC 2.1.1.80]
  N7L95_06905: flagellar motor switch protein FliG [K02410]
  fliG (N7L95_08975): flagellar motor switch protein FliG [K02410]
  N7L95_06925: FliM/FliN family flagellar motor C-terminal domain-containing protein [K02416]
  fliM (N7L95_09010): flagellar motor switch protein FliM [K02416]
  N7L95_06930: FliM/FliN family flagellar motor switch protein [K02417]
  fliN (N7L95_09015): flagellar motor switch protein FliN [K02417]
  N7L95_17925: FliM/FliN family flagellar motor switch protein [K02417]
  motA (N7L95_06855): flagellar motor stator protein MotA [K02556]
  motA (N7L95_08945): flagellar motor stator protein MotA [K02556]
  N7L95_06850: OmpA family protein [K02557]
  motB (N7L95_08950): flagellar motor protein MotB [K02557]
